Organism: Acinetobacter gyllenbergii CIP 110306 = MTCC 11365. Proteins placed by automatic annotation (unreviewed entries).

Sub-pathway: (S)-ureidoglycolate from allantoate (aminidohydrolase route)
Step 1 of 1: allantoicase (EC 3.5.3.4). Genes: alc (F957_01964, A0A829HI89)
  allantoate + H2O = (S)-ureidoglycolate + urea [RHEA:11016]

Pathway: (S)-allantoin degradation (nitrogen metabolism) in Acinetobacter gyllenbergii CIP 110306 = MTCC 11365.
